Pyrimidine biosynthesis in Oleispira antarctica RB-8

Genome GCA_000967895.1 (Gammaproteobacteria); 10 of 10 orthologous groups present.

- PyrB, Asparta (COG0540; Hte carbamoyltransferase, catalytic subunit): OLEAN_C00830 (CCK74259.1, 336 aa)
- PyrC, Dihydroorotase (COG0418; EC 3.5.2.3): OLEAN_C12780 (CCK75454.1, 345 aa)
- AllB, Dihydroorotase (COG0044; EC 3.5.2.3): OLEAN_C00820 (CCK74258.1, 415 aa)
- PyrD, Dihydroorotate dehydrogenase (COG0167; EC 1.3.5.2): OLEAN_C16020 (CCK75778.1, 347 aa)
- PyrE, Orotate phosphoribosyltransferase (COG0461; EC 2.4.2.10): OLEAN_C38560 (CCK78032.1, 214 aa)
- PyrF, Orotidine-5'-phosphate decarboxylase (COG0284; EC 4.1.1.23): OLEAN_C13990 (CCK75575.1, 250 aa)
- Adk, Adenylate kinase (COG0563; EC 2.7.4.3): OLEAN_C14740 (CCK75650.1, 216 aa)
- PyrH, Uridylate kinase (COG0528; EC 2.7.4.22): OLEAN_C10180 (CCK75194.1, 244 aa)
- Ndk, Nucleoside diphosphate kinase (COG0105; EC 2.7.4.6): OLEAN_C14870 (CCK75663.1, 142 aa)
- PyrG, CTP synthase (UTP-ammonia lyase) (COG0504; EC 6.3.4.2): OLEAN_C28400 (CCK77016.1, 542 aa)
